Fatty acid degradation - Encephalitozoon cuniculi
KEGG pathway ecu00071
Organism: Encephalitozoon cuniculi (Eukaryotes > Fungi > Fungi incertae sedis > Microsporidia)
Derived from the reference map by orthology, which does not show that the pathway is active here.
Class: Metabolism > Lipid metabolism

## Reactions
* 3-Oxopalmitoyl-CoA <=> Tetradecanoyl-CoA + Acetyl-CoA. Tetradecanoyl-CoA + Acetyl-CoA <=> CoA + 3-Oxopalmitoyl-CoA (R03991, EC 2.3.1.16). Catalysed by acetyl-CoA acyltransferase 1: ECU06_0940.
* 3-Oxotetradecanoyl-CoA <=> Lauroyl-CoA + Acetyl-CoA. Lauroyl-CoA + Acetyl-CoA <=> CoA + 3-Oxotetradecanoyl-CoA (R03858, EC 2.3.1.16). Catalysed by acetyl-CoA acyltransferase 1: ECU06_0940.
* 3-Oxododecanoyl-CoA <=> Decanoyl-CoA + Acetyl-CoA. Decanoyl-CoA + Acetyl-CoA <=> CoA + 3-Oxododecanoyl-CoA (R04742, EC 2.3.1.16). Catalysed by acetyl-CoA acyltransferase 1: ECU06_0940.
* 3-Oxodecanoyl-CoA <=> Octanoyl-CoA + Acetyl-CoA. Octanoyl-CoA + Acetyl-CoA <=> CoA + 3-Oxodecanoyl-CoA (R03778, EC 2.3.1.16). Catalysed by acetyl-CoA acyltransferase 1: ECU06_0940.
* 3-Oxooctanoyl-CoA <=> Hexanoyl-CoA + Acetyl-CoA. Hexanoyl-CoA + Acetyl-CoA <=> CoA + 3-Oxooctanoyl-CoA (R04747, EC 2.3.1.16). Catalysed by acetyl-CoA acyltransferase 1: ECU06_0940.
* 3-Oxohexanoyl-CoA <=> Butanoyl-CoA + Acetyl-CoA. Acetyl-CoA + Butanoyl-CoA <=> CoA + 3-Oxohexanoyl-CoA (R01177, EC 2.3.1.16). Catalysed by acetyl-CoA acyltransferase 1: ECU06_0940.
* Acetoacetyl-CoA <=> Acetyl-CoA. 2 Acetyl-CoA <=> CoA + Acetoacetyl-CoA (R00238, EC 2.3.1.16). Catalysed by acetyl-CoA acyltransferase 1: ECU06_0940.
* Hexadecanoic acid <=> Palmitoyl-CoA. ATP + Hexadecanoic acid + CoA <=> AMP + Palmitoyl-CoA + Diphosphate (R01280, EC 6.2.1.3). Catalysed by long-chain-fatty-acid---CoA ligase: ECU10_0890, ECU10_0910.

## Modules complete in this genome
* beta-Oxidation, acyl-CoA synthesis (M00086)
